Lipid IV(A) biosynthesis in Anaerosporomusa subterranea

Class: Glycolipid biosynthesis. Proteins placed by automatic annotation (unreviewed entries).

Sub-pathway: lipid IV(A) from (3R)-3-hydroxytetradecanoyl-[acyl-carrier-protein] and UDP-N-acetyl-alpha-D-glucosamine
Step 1 of 6: acyl-[acyl-carrier-protein]--UDP-N-acetylglucosamine O-acyltransferase (EC 2.3.1.129). Genes: lpxA (AXX12_08050, A0A154BSH3)
  a (3R)-hydroxyacyl-[ACP] + UDP-N-acetyl-alpha-D-glucosamine = a UDP-3-O-[(3R)-3-hydroxyacyl]-N-acetyl-alpha-D-glucosamine + holo-[ACP] [RHEA:67812]
Step 2 of 6: UDP-3-O-acyl-N-acetylglucosamine deacetylase (EC 3.5.1.108). Genes: lpxC (AXX12_08040, A0A154BR16)
  a UDP-3-O-[(3R)-3-hydroxyacyl]-N-acetyl-alpha-D-glucosamine + H2O = a UDP-3-O-[(3R)-3-hydroxyacyl]-alpha-D-glucosamine + acetate [RHEA:67816]
Step 6 of 6: tetraacyldisaccharide 4'-kinase (EC 2.7.1.130). Genes: lpxK (AXX12_08075, A0A154BR30)
  a lipid A disaccharide + ATP = a lipid IVA + ADP + H(+) [RHEA:67840]
